L-serine biosynthesis in Haemonchus placei

Class: Amino-acid biosynthesis. Proteins placed by automatic annotation (unreviewed entries).

Sub-pathway: L-serine from 3-phospho-D-glycerate
Step 2 of 3: phosphoserine transaminase (EC 2.6.1.52). Genes: HPLM_LOCUS19418 (A0A0N4X4Y4)
  O-phospho-L-serine + 2-oxoglutarate = 3-phosphooxypyruvate + L-glutamate [RHEA:14329]
  4-(phosphooxy)-L-threonine + 2-oxoglutarate = (R)-3-hydroxy-2-oxo-4-phosphooxybutanoate + L-glutamate [RHEA:16573]
